Phenylalanine metabolism in Aspergillus novoparasiticus
Subsystem of Aspergillus_novoparasiticus_CBS_126849_GCA_009176405.1-O--206.01691262514115 (zoey-rw/soil_microbe_GEMs), a genome-scale metabolic model of Aspergillus novoparasiticus. It holds 3 reactions and 4 genes.
The model file names no subsystems; reactions are grouped by the subsystem or pathway that their identifiers have in BiGG, VMH, KEGG or MetaCyc, so a group may be only a fragment of its pathway.

1. Phenylethylalcohol:NAD+ oxidoreductase (1.1.1.90) (UF00276_C)
   H+ + NADH(2-) + phenylacetaldehyde ⇌ 2-phenylethanol + NAD(1-)  (cytosol)

2. L-Phenylalanine:2-oxoglutarate aminotransferase (2.6.1.1|2.6.1.5|2.6.1.9|2.6.1.57) (UF01198_C)
   L-glutamate + keto-phenylpyruvate ⇌ 2-oxoglutarate + L-phenylalanine zwitterion  (cytosol)
   Genes: KAB8216947.1 or KAB8223571.1 or KAB8214455.1 or KAB8215215.1

3. L-phenylalanine:pyruvate aminotransferase (2.6.1.58) (UF01229_C)
   L-phenylalanine zwitterion + pyruvate ⇌ L-alanine zwitterion + keto-phenylpyruvate  (cytosol)